Exopolysaccharide biosynthesis - Terrirhizobium terrae
KEGG pathway asit00543
Organism: Terrirhizobium terrae (Prokaryotes > Bacteria > Alphaproteobacteria > Terrirhizobium)
Derived from the reference map by orthology, which does not show that the pathway is active here.
Class: Metabolism > Glycan biosynthesis and metabolism

Extracellular polysaccharides or exopolysaccharides (EPS) are diverse macromolecules synthesized by microorganisms and secreted into the surrounding environment. Major parts of biofilms for bacterial communities are formed by exopolysaccharides, such as colonic acid, alginate, Psl polysaccharide, poly-N-acetyl-glucosamine and vibrio polysaccharide. Other examples of EPSs include amylovoran and stewartan in plant-pathogenic bacteria, as well as industrially used xanthan.

Genes
- cysE (N7E02_27215): (GenBank) serine O-acetyltransferase [K00640; EC 2.3.1.30]
- N7E02_11100: sugar transferase [K16566]
- N7E02_11050: glycosyltransferase [K16556; EC 2.4.-.-]
- N7E02_11080: glycosyltransferase [K16562; EC 2.4.-.-]
